A KEGG organism pathway
Organism: Pelagovum pacificum (Prokaryotes > Bacteria > Alphaproteobacteria > Pelagovum)
Genes are placed on KEGG's reference pathway by orthology. The organism may not use every step.

Reaction sequence 1:
1) Acetyl-[acyl-carrier protein] + Malonyl-[acyl-carrier protein] => Acetoacetyl-[acp]. Acetyl-[acyl-carrier protein] + Malonyl-[acyl-carrier protein] <=> Acetoacetyl-[acp] + CO2 + Acyl-carrier protein (R04355, EC 2.3.1.179, 2.3.1.41). Catalysed by 3-oxoacyl-[acyl-carrier-protein] synthase I: fabB (I8N54_02625); 3-oxoacyl-[acyl-carrier-protein] synthase II: fabF (I8N54_10430).
2) Acetoacetyl-[acp] <=> (3R)-3-Hydroxybutanoyl-[acyl-carrier protein]. (3R)-3-Hydroxybutanoyl-[acyl-carrier protein] + NADP+ <=> Acetoacetyl-[acp] + NADPH + H+ (R04533, EC 1.1.1.100). Catalysed by 3-oxoacyl-[acyl-carrier protein] reductase: fabG (I8N54_10445), I8N54_10610, I8N54_11055, I8N54_14415.
3) (3R)-3-Hydroxybutanoyl-[acyl-carrier protein] <=> But-2-enoyl-[acyl-carrier protein]. (3R)-3-Hydroxybutanoyl-[acyl-carrier protein] <=> But-2-enoyl-[acyl-carrier protein] + H2O (R04428, EC 4.2.1.59). Catalysed by 3-hydroxyacyl-[acyl-carrier protein] dehydratase / trans-2-decenoyl-[acyl-carrier protein] isomerase: fabA (I8N54_02630); 3-hydroxyacyl-[acyl-carrier-protein] dehydratase: fabZ (I8N54_08255).
4) But-2-enoyl-[acyl-carrier protein] <=> Butyryl-[acp]. Butyryl-[acp] + NAD+ <=> But-2-enoyl-[acyl-carrier protein] + NADH + H+ (R04429, EC 1.3.1.9). Catalysed by enoyl-[acyl-carrier protein] reductase I: I8N54_02620, fabI (I8N54_04500), fabI (I8N54_08130). Alternatively: Butyryl-[acp] + NADP+ <=> But-2-enoyl-[acyl-carrier protein] + NADPH + H+ (R04430, EC 1.3.1.10). Catalysed by enoyl-[acyl-carrier protein] reductase I: I8N54_02620, fabI.
5) Butyryl-[acp] + Malonyl-[acyl-carrier protein] => 3-Oxohexanoyl-[acp]. Butyryl-[acp] + Malonyl-[acyl-carrier protein] <=> 3-Oxohexanoyl-[acp] + CO2 + Acyl-carrier protein (R04952, EC 2.3.1.179, 2.3.1.41). Catalysed by 3-oxoacyl-[acyl-carrier-protein] synthase I: fabB; 3-oxoacyl-[acyl-carrier-protein] synthase II: fabF.
6) 3-Oxohexanoyl-[acp] <=> (3R)-3-Hydroxyhexanoyl-[acyl-carrier protein]. (3R)-3-Hydroxyhexanoyl-[acyl-carrier protein] + NADP+ <=> 3-Oxohexanoyl-[acp] + NADPH + H+ (R04953, EC 1.1.1.100). Catalysed by 3-oxoacyl-[acyl-carrier protein] reductase: fabG, I8N54_10610, I8N54_11055, I8N54_14415.
7) (3R)-3-Hydroxyhexanoyl-[acyl-carrier protein] <=> trans-Hex-2-enoyl-[acp]. (3R)-3-Hydroxyhexanoyl-[acyl-carrier protein] <=> trans-Hex-2-enoyl-[acp] + H2O (R04954, EC 4.2.1.59). Catalysed by 3-hydroxyacyl-[acyl-carrier protein] dehydratase / trans-2-decenoyl-[acyl-carrier protein] isomerase: fabA; 3-hydroxyacyl-[acyl-carrier-protein] dehydratase: fabZ.
8) trans-Hex-2-enoyl-[acp] <=> Hexanoyl-[acp]. Hexanoyl-[acp] + NAD+ <=> trans-Hex-2-enoyl-[acp] + NADH + H+ (R04955, EC 1.3.1.9). Catalysed by enoyl-[acyl-carrier protein] reductase I: I8N54_02620, fabI. Alternatively: Hexanoyl-[acp] + NADP+ <=> trans-Hex-2-enoyl-[acp] + NADPH + H+ (R04956, EC 1.3.1.10). Catalysed by enoyl-[acyl-carrier protein] reductase I: I8N54_02620, fabI.
9) Hexanoyl-[acp] + Malonyl-[acyl-carrier protein] => 3-Oxooctanoyl-[acp]. Hexanoyl-[acp] + Malonyl-[acyl-carrier protein] <=> 3-Oxooctanoyl-[acp] + CO2 + Acyl-carrier protein (R04957, EC 2.3.1.179, 2.3.1.41). Catalysed by 3-oxoacyl-[acyl-carrier-protein] synthase I: fabB; 3-oxoacyl-[acyl-carrier-protein] synthase II: fabF.
10) 3-Oxooctanoyl-[acp] <=> (3R)-3-Hydroxyoctanoyl-[acyl-carrier protein]. (3R)-3-Hydroxyoctanoyl-[acyl-carrier protein] + NADP+ <=> 3-Oxooctanoyl-[acp] + NADPH + H+ (R04536, EC 1.1.1.100). Catalysed by 3-oxoacyl-[acyl-carrier protein] reductase: fabG, I8N54_10610, I8N54_11055, I8N54_14415.
11) (3R)-3-Hydroxyoctanoyl-[acyl-carrier protein] <=> trans-Oct-2-enoyl-[acp]. (3R)-3-Hydroxyoctanoyl-[acyl-carrier protein] <=> trans-Oct-2-enoyl-[acp] + H2O (R04537, EC 4.2.1.59). Catalysed by 3-hydroxyacyl-[acyl-carrier protein] dehydratase / trans-2-decenoyl-[acyl-carrier protein] isomerase: fabA; 3-hydroxyacyl-[acyl-carrier-protein] dehydratase: fabZ.
12) trans-Oct-2-enoyl-[acp] <=> Octanoyl-[acp]. Octanoyl-[acp] + NAD+ <=> trans-Oct-2-enoyl-[acp] + NADH + H+ (R04958, EC 1.3.1.9). Catalysed by enoyl-[acyl-carrier protein] reductase I: I8N54_02620, fabI. Alternatively: Octanoyl-[acp] + NADP+ <=> trans-Oct-2-enoyl-[acp] + NADPH + H+ (R04959, EC 1.3.1.10). Catalysed by enoyl-[acyl-carrier protein] reductase I: I8N54_02620, fabI.
13) Octanoyl-[acp] + Malonyl-[acyl-carrier protein] => 3-Oxodecanoyl-[acp]. Octanoyl-[acp] + Malonyl-[acyl-carrier protein] <=> 3-Oxodecanoyl-[acp] + CO2 + Acyl-carrier protein (R04960, EC 2.3.1.179, 2.3.1.41). Catalysed by 3-oxoacyl-[acyl-carrier-protein] synthase I: fabB; 3-oxoacyl-[acyl-carrier-protein] synthase II: fabF.
14) 3-Oxodecanoyl-[acp] <=> (3R)-3-Hydroxydecanoyl-[acyl-carrier protein]. (3R)-3-Hydroxydecanoyl-[acyl-carrier protein] + NADP+ <=> 3-Oxodecanoyl-[acp] + NADPH (R04534, EC 1.1.1.100). Catalysed by 3-oxoacyl-[acyl-carrier protein] reductase: fabG, I8N54_10610, I8N54_11055, I8N54_14415.
15) (3R)-3-Hydroxydecanoyl-[acyl-carrier protein] <=> trans-Dec-2-enoyl-[acp]. (3R)-3-Hydroxydecanoyl-[acyl-carrier protein] <=> trans-Dec-2-enoyl-[acp] + H2O (R04535, EC 4.2.1.59). Catalysed by 3-hydroxyacyl-[acyl-carrier protein] dehydratase / trans-2-decenoyl-[acyl-carrier protein] isomerase: fabA; 3-hydroxyacyl-[acyl-carrier-protein] dehydratase: fabZ.
16) trans-Dec-2-enoyl-[acp] <=> Decanoyl-[acp]. Decanoyl-[acp] + NAD+ <=> trans-Dec-2-enoyl-[acp] + NADH + H+ (R04961, EC 1.3.1.9). Catalysed by enoyl-[acyl-carrier protein] reductase I: I8N54_02620, fabI. Alternatively: Decanoyl-[acp] + NADP+ <=> trans-Dec-2-enoyl-[acp] + NADPH + H+ (R04962, EC 1.3.1.10). Catalysed by enoyl-[acyl-carrier protein] reductase I: I8N54_02620, fabI.
17) Decanoyl-[acp] + Malonyl-[acyl-carrier protein] => 3-Oxododecanoyl-[acp]. Decanoyl-[acp] + Malonyl-[acyl-carrier protein] <=> 3-Oxododecanoyl-[acp] + CO2 + Acyl-carrier protein (R04963, EC 2.3.1.179, 2.3.1.41). Catalysed by 3-oxoacyl-[acyl-carrier-protein] synthase I: fabB; 3-oxoacyl-[acyl-carrier-protein] synthase II: fabF.
18) 3-Oxododecanoyl-[acp] <=> (3R)-3-Hydroxydodecanoyl-[acyl-carrier protein]. (3R)-3-Hydroxydodecanoyl-[acyl-carrier protein] + NADP+ <=> 3-Oxododecanoyl-[acp] + NADPH + H+ (R04964, EC 1.1.1.100). Catalysed by 3-oxoacyl-[acyl-carrier protein] reductase: fabG, I8N54_10610, I8N54_11055, I8N54_14415.
19) (3R)-3-Hydroxydodecanoyl-[acyl-carrier protein] <=> trans-Dodec-2-enoyl-[acp]. (3R)-3-Hydroxydodecanoyl-[acyl-carrier protein] <=> trans-Dodec-2-enoyl-[acp] + H2O (R04965, EC 4.2.1.59). Catalysed by 3-hydroxyacyl-[acyl-carrier protein] dehydratase / trans-2-decenoyl-[acyl-carrier protein] isomerase: fabA; 3-hydroxyacyl-[acyl-carrier-protein] dehydratase: fabZ.
20) trans-Dodec-2-enoyl-[acp] <=> Dodecanoyl-[acyl-carrier protein]. Dodecanoyl-[acyl-carrier protein] + NAD+ <=> trans-Dodec-2-enoyl-[acp] + NADH + H+ (R04724, EC 1.3.1.9). Catalysed by enoyl-[acyl-carrier protein] reductase I: I8N54_02620, fabI. Alternatively: Dodecanoyl-[acyl-carrier protein] + NADP+ <=> trans-Dodec-2-enoyl-[acp] + NADPH + H+ (R04725, EC 1.3.1.10). Catalysed by enoyl-[acyl-carrier protein] reductase I: I8N54_02620, fabI.
21) Dodecanoyl-[acyl-carrier protein] + Malonyl-[acyl-carrier protein] => 3-Oxotetradecanoyl-[acp]. Dodecanoyl-[acyl-carrier protein] + Malonyl-[acyl-carrier protein] <=> 3-Oxotetradecanoyl-[acp] + CO2 + Acyl-carrier protein (R04726, EC 2.3.1.179, 2.3.1.41). Catalysed by 3-oxoacyl-[acyl-carrier-protein] synthase I: fabB; 3-oxoacyl-[acyl-carrier-protein] synthase II: fabF.
22) 3-Oxotetradecanoyl-[acp] <=> (3R)-3-Hydroxytetradecanoyl-[acyl-carrier protein]. (3R)-3-Hydroxytetradecanoyl-[acyl-carrier protein] + NADP+ <=> 3-Oxotetradecanoyl-[acp] + NADPH + H+ (R04566, EC 1.1.1.100). Catalysed by 3-oxoacyl-[acyl-carrier protein] reductase: fabG, I8N54_10610, I8N54_11055, I8N54_14415.
23) (3R)-3-Hydroxytetradecanoyl-[acyl-carrier protein] <=> trans-Tetradec-2-enoyl-[acp]. (3R)-3-Hydroxytetradecanoyl-[acyl-carrier protein] <=> trans-Tetradec-2-enoyl-[acp] + H2O (R04568, EC 4.2.1.59). Catalysed by 3-hydroxyacyl-[acyl-carrier protein] dehydratase / trans-2-decenoyl-[acyl-carrier protein] isomerase: fabA; 3-hydroxyacyl-[acyl-carrier-protein] dehydratase: fabZ.
24) trans-Tetradec-2-enoyl-[acp] <=> Tetradecanoyl-[acp]. Tetradecanoyl-[acp] + NAD+ <=> trans-Tetradec-2-enoyl-[acp] + NADH + H+ (R04966, EC 1.3.1.9). Catalysed by enoyl-[acyl-carrier protein] reductase I: I8N54_02620, fabI. Alternatively: Tetradecanoyl-[acp] + NADP+ <=> trans-Tetradec-2-enoyl-[acp] + NADPH + H+ (R04967, EC 1.3.1.10). Catalysed by enoyl-[acyl-carrier protein] reductase I: I8N54_02620, fabI.
25) Tetradecanoyl-[acp] + Malonyl-[acyl-carrier protein] => 3-Oxohexadecanoyl-[acp]. Tetradecanoyl-[acp] + Malonyl-[acyl-carrier protein] <=> 3-Oxohexadecanoyl-[acp] + CO2 + Acyl-carrier protein (R04968, EC 2.3.1.179, 2.3.1.41). Catalysed by 3-oxoacyl-[acyl-carrier-protein] synthase I: fabB; 3-oxoacyl-[acyl-carrier-protein] synthase II: fabF.
26) 3-Oxohexadecanoyl-[acp] <=> (3R)-3-Hydroxypalmitoyl-[acyl-carrier protein]. (3R)-3-Hydroxypalmitoyl-[acyl-carrier protein] + NADP+ <=> 3-Oxohexadecanoyl-[acp] + NADPH + H+ (R04543, EC 1.1.1.100). Catalysed by 3-oxoacyl-[acyl-carrier protein] reductase: fabG, I8N54_10610, I8N54_11055, I8N54_14415.
27) (3R)-3-Hydroxypalmitoyl-[acyl-carrier protein] <=> trans-Hexadec-2-enoyl-[acp]. (3R)-3-Hydroxypalmitoyl-[acyl-carrier protein] <=> trans-Hexadec-2-enoyl-[acp] + H2O (R04544, EC 4.2.1.59). Catalysed by 3-hydroxyacyl-[acyl-carrier protein] dehydratase / trans-2-decenoyl-[acyl-carrier protein] isomerase: fabA; 3-hydroxyacyl-[acyl-carrier-protein] dehydratase: fabZ.
28) trans-Hexadec-2-enoyl-[acp] <=> Hexadecanoyl-[acp]. Hexadecanoyl-[acp] + NAD+ <=> trans-Hexadec-2-enoyl-[acp] + NADH + H+ (R04969, EC 1.3.1.9). Catalysed by enoyl-[acyl-carrier protein] reductase I: I8N54_02620, fabI. Alternatively: Hexadecanoyl-[acp] + NADP+ <=> trans-Hexadec-2-enoyl-[acp] + NADPH + H+ (R04970, EC 1.3.1.10). Catalysed by enoyl-[acyl-carrier protein] reductase I: I8N54_02620, fabI.

Reaction sequence 2 (genes listed for only part of it):
1) Acetyl-CoA <=> Malonyl-CoA. ATP + Acetyl-CoA + HCO3- <=> ADP + Orthophosphate + Malonyl-CoA (R00742, EC 6.4.1.2). Catalysed by acetyl-CoA carboxylase, biotin carboxylase subunit: accC (I8N54_05595), accC (I8N54_14005); acetyl-CoA carboxylase carboxyl transferase subunit alpha: I8N54_16630; acetyl-CoA carboxylase carboxyl transferase subunit beta: I8N54_17915; acetyl-CoA carboxylase biotin carboxyl carrier protein: accB (I8N54_05600), I8N54_14000, I8N54_14010.
2) Malonyl-CoA => Malonyl-[acyl-carrier protein]. Malonyl-CoA + Acyl-carrier protein <=> CoA + Malonyl-[acyl-carrier protein] (R01626, EC 2.3.1.39). Catalysed by [acyl-carrier-protein] S-malonyltransferase: fabD (I8N54_10455).
3) From the substrate of step 1: Acetyl-CoA => Acetyl-[acyl-carrier protein]. Reaction R01624. No gene is listed for this step.
4) Acetyl-[acyl-carrier protein] + Malonyl-[acyl-carrier protein] => Acetoacetyl-[acp]. Reaction R04355 (fabB, fabF), as in step 1 of reaction sequence 1.
  Alternative to steps 3-4: Acetyl-CoA + Malonyl-[acyl-carrier protein] => Acetoacetyl-[acp]. Acetyl-CoA + Malonyl-[acyl-carrier protein] <=> Acetoacetyl-[acp] + CoA + CO2 (R10707, EC 2.3.1.180). Catalysed by 3-oxoacyl-[acyl-carrier-protein] synthase III: I8N54_07195, I8N54_15015.

Further reactions:
  Acyl-[acyl-carrier protein] + Malonyl-[acyl-carrier protein] => 3-Oxoacyl-[acyl-carrier protein]. Acyl-[acyl-carrier protein] + Malonyl-[acyl-carrier protein] <=> 3-Oxoacyl-[acyl-carrier protein] + CO2 + Acyl-carrier protein (R02768, EC 2.3.1.179, 2.3.1.41). Catalysed by 3-oxoacyl-[acyl-carrier-protein] synthase I: fabB; 3-oxoacyl-[acyl-carrier-protein] synthase II: fabF.
  3-Oxoacyl-[acyl-carrier protein] <=> (3R)-3-Hydroxyacyl-[acyl-carrier protein]. (3R)-3-Hydroxyacyl-[acyl-carrier protein] + NADP+ <=> 3-Oxoacyl-[acyl-carrier protein] + NADPH + H+ (R02767, EC 1.1.1.100). Catalysed by 3-oxoacyl-[acyl-carrier protein] reductase: fabG, I8N54_10610, I8N54_11055, I8N54_14415.
  (3R)-3-Hydroxyacyl-[acyl-carrier protein] <=> trans-2,3-Dehydroacyl-[acyl-carrier protein]. (3R)-3-Hydroxyacyl-[acyl-carrier protein] <=> trans-2,3-Dehydroacyl-[acyl-carrier protein] + H2O (R10208, EC 4.2.1.59). Catalysed by 3-hydroxyacyl-[acyl-carrier protein] dehydratase / trans-2-decenoyl-[acyl-carrier protein] isomerase: fabA; 3-hydroxyacyl-[acyl-carrier-protein] dehydratase: fabZ.
  trans-2,3-Dehydroacyl-[acyl-carrier protein] <=> Acyl-[acyl-carrier protein]. Acyl-[acyl-carrier protein] + NAD+ <=> trans-2,3-Dehydroacyl-[acyl-carrier protein] + NADH + H+ (R01403, EC 1.3.1.9). Catalysed by enoyl-[acyl-carrier protein] reductase I: I8N54_02620, fabI.
  trans-2,3-Dehydroacyl-[acyl-carrier protein] <=> Acyl-[acyl-carrier protein]. Acyl-[acyl-carrier protein] + NADP+ <=> trans-2,3-Dehydroacyl-[acyl-carrier protein] + NADPH + H+ (R01404, EC 1.3.1.10). Catalysed by enoyl-[acyl-carrier protein] reductase I: I8N54_02620, fabI.
  Hexadecanoyl-[acp] + Malonyl-[acyl-carrier protein] => 3-Oxostearoyl-[acp]. Hexadecanoyl-[acp] + Malonyl-[acyl-carrier protein] <=> 3-Oxostearoyl-[acp] + Acyl-carrier protein + CO2 (R07762, EC 2.3.1.179, 2.3.1.41). Catalysed by 3-oxoacyl-[acyl-carrier-protein] synthase I: fabB; 3-oxoacyl-[acyl-carrier-protein] synthase II: fabF.
  3-Oxostearoyl-[acp] <=> (3R)-3-Hydroxyoctadecanoyl-[acyl-carrier protein]. 3-Oxostearoyl-[acp] + NADPH + H+ <=> (3R)-3-Hydroxyoctadecanoyl-[acyl-carrier protein] + NADP+ (R07763, EC 1.1.1.100). Catalysed by 3-oxoacyl-[acyl-carrier protein] reductase: fabG, I8N54_10610, I8N54_11055, I8N54_14415.
  (3R)-3-Hydroxyoctadecanoyl-[acyl-carrier protein] <=> (2E)-Octadecenoyl-[acp]. (3R)-3-Hydroxyoctadecanoyl-[acyl-carrier protein] <=> (2E)-Octadecenoyl-[acp] + H2O (R07764, EC 2.3.1.-, 4.2.1.-). Catalysed by 3-hydroxyacyl-[acyl-carrier-protein] dehydratase: fabZ.
  (2E)-Octadecenoyl-[acp] <=> Octadecanoyl-[acyl-carrier protein]. (2E)-Octadecenoyl-[acp] + NADH + H+ <=> Octadecanoyl-[acyl-carrier protein] + NAD+ (R07765, EC 1.3.1.9). Catalysed by enoyl-[acyl-carrier protein] reductase I: I8N54_02620, fabI.
  trans-Dec-2-enoyl-[acp] <=> cis-Dec-3-enoyl-[acp] (R07639, EC 5.3.3.14). Catalysed by 3-hydroxyacyl-[acyl-carrier protein] dehydratase / trans-2-decenoyl-[acyl-carrier protein] isomerase: fabA.

Other genes on the map:
  I8N54_09980: acyl carrier protein [K02078]
  I8N54_10440: acyl carrier protein [K02078]

The pathway described above: Fatty acid biosynthesis - Pelagovum pacificum
KEGG pathway ppaf00061
Class: Metabolism > Lipid metabolism

Modules complete in this genome:
  Fatty acid biosynthesis, initiation (M00082)
  Fatty acid biosynthesis, elongation (M00083)
